Organism: Microvirga brassicacearum. Proteins placed by automatic annotation (unreviewed entries).

Sub-pathway: D-glyceraldehyde 3-phosphate and glycerone phosphate from D-glucose
Step 2 of 4: glucose-6-phosphate isomerase (EC 5.3.1.9). Genes: pgi (FEZ63_17770, A0A5N3P7B4)
  alpha-D-glucose 6-phosphate = beta-D-fructose 6-phosphate [RHEA:11816]
Step 4 of 4: fructose-bisphosphate aldolase (EC 4.1.2.13). Genes: FEZ63_02330 (A0A5N3PGW2)
  beta-D-fructose 1,6-bisphosphate = D-glyceraldehyde 3-phosphate + dihydroxyacetone phosphate [RHEA:14729]

Sub-pathway: D-glyceraldehyde 3-phosphate from glycerone phosphate
Step 1 of 1: triose-phosphate isomerase (EC 5.3.1.1). Genes: tpiA (FEZ63_14710, A0A5N3P9C3)
  D-glyceraldehyde 3-phosphate = dihydroxyacetone phosphate [RHEA:18585]

Sub-pathway: pyruvate from D-glyceraldehyde 3-phosphate
Step 2 of 5: phosphoglycerate kinase (EC 2.7.2.3). Genes: pgk (FEZ63_02335, A0A5N3PGY1)
  (2R)-3-phosphoglycerate + ATP = (2R)-3-phospho-glyceroyl phosphate + ADP [RHEA:14801]
Step 3 of 5: phosphoglycerate mutase (2,3-diphosphoglycerate-dependent) (EC 5.4.2.11); phosphoglycerate mutase (2,3-diphosphoglycerate-independent) (EC 5.4.2.12). Genes: gpmA (FEZ63_09540, A0A5N3PCR6)
  (2R)-2-phosphoglycerate = (2R)-3-phosphoglycerate [RHEA:15901]
Step 4 of 5: phosphopyruvate hydratase (EC 4.2.1.11). Genes: eno (FEZ63_14670, A0A5N3P9A9)
  (2R)-2-phosphoglycerate = phosphoenolpyruvate + H2O [RHEA:10164]
Step 5 of 5: pyruvate kinase (EC 2.7.1.40). Genes: pyk (FEZ63_02145, A0A5N3PGS9)
  pyruvate + ATP = phosphoenolpyruvate + ADP + H(+) [RHEA:18157]

Pathway: glycolysis (carbohydrate degradation) in Microvirga brassicacearum.
